EMBL GEMs Bacillus methanolicus MGA3: Murein Recycling
Organism: Bacillus methanolicus MGA3
5 reactions and 7 genes.
The model file names no subsystems; reactions are grouped by the subsystem or pathway that their identifiers have in BiGG, VMH, KEGG or MetaCyc, so a group may be only a fragment of its pathway.

reaction | equation | compartment | EC | gene rule | PMID
L-alanyl-gamma-L-glutamate peptidase | L-alanine-L-glutamate + H2O -> L-Alanine + L-Glutamate | cytosol | 3.4.13.18 | WP_004435500.1 | -
Murein L,D-endopeptidase (murein5px3p) (periplasm) | H2O + Two disacharide linked murein units, pentapeptide corsslinked tripeptide (A2pm->A2pm) (middle of chain) -> Two linked disacharide pentapeptide and tripeptide murein units (uncrosslinked, middle of chain) | periplasm | - | WP_003346411.1 or WP_003347397.1 or WP_004435360.1 | -
Murein lytic transglycosylase (murein4p3p) (periplasm) | Two linked disacharide tetrapeptide and tripeptide murein units (uncrosslinked, middle of chain) -> N-Acetyl-D-glucosamine(anhydrous)N-Acetylmuramyl-tripeptide + N-Acetyl-D-glucosamine(anhydrous)N-Acetylmuramyl-tetrapeptide | periplasm | - | WP_003349809.1 or WP_004433624.1 | -
N-Acetyl-D-glucosamine(anhydrous)N-Acetylmuramyl-tripeptide amidase (periplasm) | N-Acetyl-D-glucosamine(anhydrous)N-Acetylmuramyl-tripeptide + H2O -> L-alanine-D-glutamate-meso-2,6-diaminoheptanedioate + N-Acetyl-D-glucosamine(anhydrous)N-Acetylmuramic acid | periplasm | - | WP_004434093.1 | -
N-Acetyl-D-glucosamine(anhydrous)N-Acetylmuramyl-tetrapeptide L,D-carboxypeptidase (periplasmic) | N-Acetyl-D-glucosamine(anhydrous)N-Acetylmuramyl-tetrapeptide + H2O -> D-Alanine + N-Acetyl-D-glucosamine(anhydrous)N-Acetylmuramyl-tripeptide | periplasm | - | - | -